Organism: Mycobacterium heckeshornense. Proteins placed by automatic annotation (unreviewed entries).

Member: 3-carboxyethylcatechol 2,3-dioxygenase (EC 1.13.11.16). Genes: mhpB_2 (MHEC_08300, A0A2I3EWY4)
  3-(2,3-dihydroxyphenyl)propanoate + O2 = (2Z,4E)-2-hydroxy-6-oxonona-2,4-dienedioate + H(+) [RHEA:23840]
  (2E)-3-(2,3-dihydroxyphenyl)prop-2-enoate + O2 = (2Z,4E,7E)-2-hydroxy-6-oxonona-2,4,7-trienedioate + H(+) [RHEA:25054]
Member: 3-(3-hydroxy-phenyl)propanoic acid hydroxylase (EC 1.14.13.127). Genes: mhpA (MHEC_08290, A0A2G8B7N6)
  (2E)-3-(3-hydroxyphenyl)prop-2-enoate + NADH + O2 + H(+) = (2E)-3-(2,3-dihydroxyphenyl)prop-2-enoate + NAD(+) + H2O [RHEA:27846]
  3-(3-hydroxyphenyl)propanoate + NADH + O2 + H(+) = 3-(2,3-dihydroxyphenyl)propanoate + NAD(+) + H2O [RHEA:24785]

Pathway: 3-phenylpropanoate degradation (aromatic compound metabolism) in Mycobacterium heckeshornense.
